Pathway: Phenylalanine, tyrosine and tryptophan biosynthesis - Athalassotoga saccharophila
KEGG pathway asac00400
Organism: Athalassotoga saccharophila (Prokaryotes > Bacteria > Thermotogota > Athalassotoga)
The steps and any description are KEGG's general ones. This genome's genes are matched to them by orthology.
Class: Metabolism > Amino acid metabolism

## Tryptophan biosynthesis, chorismate => tryptophan (module M00023, complete in this genome)
1) Chorismate => Anthranilate. Chorismate + Ammonia <=> Anthranilate + Pyruvate + H2O (R00985, EC 4.1.3.27). Catalysed by anthranilate synthase component I: ATHSA_0983; anthranilate synthase component II: ATHSA_0982. Alternatively: Chorismate + L-Glutamine <=> Anthranilate + Pyruvate + L-Glutamate (R00986, EC 4.1.3.27). Catalysed by anthranilate synthase component I: ATHSA_0983; anthranilate synthase component II: ATHSA_0982.
2) Anthranilate <=> N-(5-Phospho-D-ribosyl)anthranilate. N-(5-Phospho-D-ribosyl)anthranilate + Diphosphate <=> Anthranilate + 5-Phospho-alpha-D-ribose 1-diphosphate (R01073, EC 2.4.2.18). Catalysed by anthranilate phosphoribosyltransferase: ATHSA_0988.
3) N-(5-Phospho-D-ribosyl)anthranilate <=> 1-(2-Carboxyphenylamino)-1-deoxy-D-ribulose 5-phosphate (R03509, EC 5.3.1.24). Catalysed by phosphoribosylanthranilate isomerase: ATHSA_0986.
4) 1-(2-Carboxyphenylamino)-1-deoxy-D-ribulose 5-phosphate <=> Indoleglycerol phosphate. 1-(2-Carboxyphenylamino)-1-deoxy-D-ribulose 5-phosphate <=> Indoleglycerol phosphate + CO2 + H2O (R03508, EC 4.1.1.48). Catalysed by indole-3-glycerol phosphate synthase: ATHSA_0987.
5) Indoleglycerol phosphate <=> L-Tryptophan. L-Serine + Indoleglycerol phosphate <=> L-Tryptophan + D-Glyceraldehyde 3-phosphate + H2O (R02722, EC 4.2.1.20). Catalysed by tryptophan synthase alpha chain: ATHSA_0984; tryptophan synthase beta chain: ATHSA_0985; tryptophan synthase beta chain: ATHSA_0925.

## Shikimate pathway, phosphoenolpyruvate + erythrose-4P => chorismate (module M00022, partly present)
1) Phosphoenolpyruvate + D-Erythrose 4-phosphate => 2-Dehydro-3-deoxy-D-arabino-heptonate 7-phosphate. Phosphoenolpyruvate + D-Erythrose 4-phosphate + H2O <=> 2-Dehydro-3-deoxy-D-arabino-heptonate 7-phosphate + Orthophosphate (R01826, EC 2.5.1.54). Catalysed by 3-deoxy-7-phosphoheptulonate synthase: ATHSA_0981.
2) 2-Dehydro-3-deoxy-D-arabino-heptonate 7-phosphate => 3-Dehydroquinate. 2-Dehydro-3-deoxy-D-arabino-heptonate 7-phosphate <=> 3-Dehydroquinate + Orthophosphate (R03083, EC 4.2.3.4). Catalysed by 3-dehydroquinate synthase: ATHSA_0790; shikimate kinase / 3-dehydroquinate synthase: ATHSA_0978.
3) 3-Dehydroquinate <=> 3-Dehydroshikimate. 3-Dehydroquinate <=> 3-Dehydroshikimate + H2O (R03084, EC 4.2.1.10). Catalysed by 3-dehydroquinate dehydratase II: ATHSA_1652.
4) 3-Dehydroshikimate <=> Shikimate. Reaction R02413. No gene is listed for this step.
5) Shikimate => Shikimate 3-phosphate. ATP + Shikimate <=> ADP + Shikimate 3-phosphate (R02412, EC 2.7.1.71). Catalysed by shikimate kinase / 3-dehydroquinate synthase: ATHSA_0978.
6) Shikimate 3-phosphate <=> 5-O-(1-Carboxyvinyl)-3-phosphoshikimate. Phosphoenolpyruvate + Shikimate 3-phosphate <=> Orthophosphate + 5-O-(1-Carboxyvinyl)-3-phosphoshikimate (R03460, EC 2.5.1.19). Catalysed by 3-phosphoshikimate 1-carboxyvinyltransferase: ATHSA_0980.
7) 5-O-(1-Carboxyvinyl)-3-phosphoshikimate => Chorismate. 5-O-(1-Carboxyvinyl)-3-phosphoshikimate <=> Chorismate + Orthophosphate (R01714, EC 4.2.3.5). Catalysed by chorismate synthase: ATHSA_0979.

## Tyrosine biosynthesis, chorismate => HPP => tyrosine (module M00025, partly present)
1) Chorismate <=> Prephenate (R01715, EC 5.4.99.5). Catalysed by chorismate mutase: ATHSA_1653.
2) Prephenate <=> 3-(4-Hydroxyphenyl)pyruvate. Prephenate + NAD+ <=> 3-(4-Hydroxyphenyl)pyruvate + CO2 + NADH + H+ (R01728, EC 1.3.1.12). Catalysed by prephenate dehydrogenase: ATHSA_1651.
3) 3-(4-Hydroxyphenyl)pyruvate <=> L-Tyrosine. L-Tyrosine + 2-Oxoglutarate <=> 3-(4-Hydroxyphenyl)pyruvate + L-Glutamate (R00734, EC 2.6.1.1, 2.6.1.9). Catalysed by aspartate aminotransferase: ATHSA_0288, ATHSA_1325; histidinol-phosphate aminotransferase: ATHSA_0893.

## Further reactions
* Phenylpyruvate <=> L-Phenylalanine. L-Phenylalanine + 2-Oxoglutarate <=> Phenylpyruvate + L-Glutamate (R00694, EC 2.6.1.1, 2.6.1.9). Catalysed by aspartate aminotransferase: ATHSA_0288, ATHSA_1325; histidinol-phosphate aminotransferase: ATHSA_0893.
* Indoleglycerol phosphate <=> Indole. Indoleglycerol phosphate <=> Indole + D-Glyceraldehyde 3-phosphate (R02340, EC 4.2.1.20). Catalysed by tryptophan synthase alpha chain: ATHSA_0984; tryptophan synthase beta chain: ATHSA_0985; tryptophan synthase beta chain: ATHSA_0925.
* Indole => L-Tryptophan. L-Serine + Indole <=> L-Tryptophan + H2O (R00674, EC 4.2.1.20). Catalysed by tryptophan synthase alpha chain: ATHSA_0984; tryptophan synthase beta chain: ATHSA_0985; tryptophan synthase beta chain: ATHSA_0925.
* D-Fructose 1,6-bisphosphate => 6-Deoxy-5-ketofructose 1-phosphate. Methylglyoxal + D-Fructose 1,6-bisphosphate <=> D-Glyceraldehyde 3-phosphate + 6-Deoxy-5-ketofructose 1-phosphate (R10049, EC 2.2.1.11). Catalysed by fructose-bisphosphate aldolase / 6-deoxy-5-ketofructose 1-phosphate synthase: ATHSA_0473.
* D-Fructose 1-phosphate => 6-Deoxy-5-ketofructose 1-phosphate. Methylglyoxal + D-Fructose 1-phosphate <=> D-Glyceraldehyde + 6-Deoxy-5-ketofructose 1-phosphate (R10050, EC 2.2.1.11). Catalysed by fructose-bisphosphate aldolase / 6-deoxy-5-ketofructose 1-phosphate synthase: ATHSA_0473.

## Modules complete in this genome
* Tryptophan biosynthesis, chorismate => tryptophan (M00023)
